# Cell wall organisation > pectin > homogalacturonan > biosynthesis

Organism: Pisum sativum
Source: MapMan bin assignment (PLAZA 5.0)

Cell wall organisation > pectin > homogalacturonan > biosynthesis > GAUT1:GAUT7 galacturonosyltransferase heterodimer (3):
- Psat0ss4236g0080
- Psat3g116680
- Psat4g150480

Cell wall organisation > pectin > homogalacturonan > biosynthesis > methyltransferase (QUA) (2):
- Psat3g113720
- Psat4g151920

Cell wall organisation > pectin > homogalacturonan > biosynthesis > methyltransferase (CGR) (3):
Psat4g080240, Psat6g018680, Psat1g211800

Identifier: 21.3.1.1
Parent bin: Cell wall organisation > pectin > homogalacturonan
Child terms with annotated genes: Cell wall organisation > pectin > homogalacturonan > biosynthesis > GAUT1:GAUT7 galacturonosyltransferase heterodimer (3); Cell wall organisation > pectin > homogalacturonan > biosynthesis > methyltransferase (QUA) (2); Cell wall organisation > pectin > homogalacturonan > biosynthesis > methyltransferase (CGR) (3)
